Hydrogen sulfide biosynthesis in Pollutimonas thiosulfatoxidans

Class: Sulfur metabolism. Proteins placed by automatic annotation (unreviewed entries).

Sub-pathway: hydrogen sulfide from sulfite (NADPH route)
Step 1 of 1: assimilatory sulfite reductase (NADPH) (EC 1.8.1.2). Genes: CKA81_09040 (A0A410GCC7), cysI (CKA81_09045, A0A410GCD5)
  hydrogen sulfide + 3 NADP(+) + 3 H2O = sulfite + 3 NADPH + 4 H(+) [RHEA:13801]
